Organism: Solanum lycopersicum

Receptors in cell-cell communication lists:
1. K4CEV0: listed by PlantPhoneDB; from orthologs

Ligand: K4CX68